# Sulfur metabolism - Candidatus Pseudomonas adelgestsugas
KEGG pathway pade00920
Organism: Candidatus Pseudomonas adelgestsugas (Prokaryotes > Bacteria > other Gammaproteobacteria > Pseudomonas)
Projected from a reference pathway through KEGG orthologs, so not all of it need apply to this organism.
Class: Metabolism > Energy metabolism

Sulfur is an essential element for life and the metabolism of organic sulfur compounds plays an important role in the global sulfur cycle. Sulfur occurs in various oxidation states ranging from +6 in sulfate to -2 in sulfide (H2S). Sulfate reduction can occur in both an energy consuming assimilatory pathway and an energy producing dissimilatory pathway. The assimilatory pathway, which is found in a wide range of organisms, produces reduced sulfur compounds for the biosynthesis of S-containing amino acids and does not lead to direct excretion of sulfide. In the dissimilatory pathway, which is restricted to obligatory anaerobic bacterial and archaeal lineages, sulfate (or sulfur) is the terminal electron acceptor of the respiratory chain producing large quantities of inorganic sulfide. Both pathways start from the activation of sulfate by reaction with ATP to form adenylyl sulfate (APS). In the assimilatory pathway APS is converted to 3'-phosphoadenylyl sulfate (PAPS) and then reduced to sulfite, and sulfite is further reduced to sulfide by the assimilatory sulfite reductase. In the dissimilatory pathway APS is directly reduced to sulfite, and sulfite is further reduced to sulfide by the dissimilatory sulfite reductase. The capacity for oxidation of sulfur is quite widespread among bacteria and archaea, comprising phototrophs and chemolithoautotrophs. The SOX (sulfur-oxidation) system is a well-known sulfur oxidation pathway and is found in both photosynthetic and non-photosynthetic sulfur-oxidizing bacteria. Green sulfur bacteria and purple sulfur bacteria carry out anoxygenic photosynthesis with reduced sulfur compounds such as sulfide and elemental sulfur, as well as thiosulfate (in some species with the SOX system), as the electron donor for photoautotrophic growth. In some chemolithoautotrophic sulfur oxidizers (such as Thiobacillus denitrificans), it has been suggested that dissimilatory sulfur reduction enzymes operate in the reverse direction, forming a sulfur oxidation pathway from sulfite to APS and then to sulfate.

[Assimilatory sulfate reduction, sulfate => H2S (module M00176, partly present)]
Step 1: Sulfate <=> Adenylyl sulfate. ATP + Sulfate <=> Diphosphate + Adenylyl sulfate (R00529, EC 2.7.7.4). Catalysed by bifunctional enzyme CysN/CysC: cysN (C3B55_00415); sulfate adenylyltransferase subunit 2: cysD (C3B55_00414).
Step 2: Adenylyl sulfate => 3'-Phosphoadenylyl sulfate. ATP + Adenylyl sulfate <=> ADP + 3'-Phosphoadenylyl sulfate (R00509, EC 2.7.1.25). Catalysed by bifunctional enzyme CysN/CysC: cysN.
Step 3: 3'-Phosphoadenylyl sulfate => Sulfite. Thioredoxin + 3'-Phosphoadenylyl sulfate <=> Thioredoxin disulfide + Sulfite + Adenosine 3',5'-bisphosphate (R02021, EC 1.8.4.8). Catalysed by phosphoadenosine phosphosulfate reductase: cysH (C3B55_00862).
Step 4: Sulfite <=> Hydrogen sulfide. Hydrogen sulfide + 3 NADP+ + 3 H2O <=> Sulfite + 3 NADPH + 3 H+ (R00858, EC 1.8.1.2). Catalysed by sulfite reductase (NADPH) hemoprotein beta-component: sir (C3B55_00484).

[Further reactions]
* L-Serine => O-Acetyl-L-serine. L-Serine + Acetyl-CoA <=> O-Acetyl-L-serine + CoA (R00586, EC 2.3.1.30). Catalysed by serine O-acetyltransferase: cysE (C3B55_00143).
* 3'-Phosphoadenylyl sulfate => Adenylyl sulfate. 3'-Phosphoadenylyl sulfate + H2O <=> Adenylyl sulfate + Orthophosphate (R00508, EC 3.1.3.7). Catalysed by 3'(2'), 5'-bisphosphate nucleotidase: cysQ (C3B55_00151).
* O-Succinyl-L-homoserine + Hydrogen sulfide => Succinate + L-Homocysteine. O-Succinyl-L-homoserine + Hydrogen sulfide <=> L-Homocysteine + Succinate (R01288, EC 2.5.1.-). Catalysed by O-succinylhomoserine sulfhydrylase: metZ (C3B55_00798).
* Thiosulfate => Sulfite. Thiosulfate + Cyanide ion <=> Sulfite + Thiocyanate (R01931, EC 2.8.1.1). Catalysed by thiosulfate/3-mercaptopyruvate sulfurtransferase: rhdA (C3B55_00222).
* L-Homoserine => O-Succinyl-L-homoserine. Succinyl-CoA + L-Homoserine <=> CoA + O-Succinyl-L-homoserine (R01777, EC 2.3.1.46). Catalysed by homoserine O-acetyltransferase/O-succinyltransferase: metX (C3B55_00084).

[Compounds on the reference map, across all species]
Acetate; Succinate; 3'-Phosphoadenylyl sulfate; Adenosine 3',5'-bisphosphate; Sulfate; L-Serine; Acetaldehyde; Sulfur; Sulfite; L-Cysteine; L-Homocysteine; Adenylyl sulfate; Taurine; L-Homoserine; Hydrogen sulfide; Thiosulfate; Methanethiol; Dimethyl sulfide; O-Acetyl-L-serine; O-Succinyl-L-homoserine; Trithionate; Tetrathionate; 2-(Methylthio)ethanesulfonate; S,S-Dimethyl-beta-propiothetin; 3-(Methylthio)propanoate; Dimethyl sulfone; Dimethyl sulfoxide; Methanesulfonic acid; Alkanesulfonate; S-Sulfanylglutathione; Polysulfide; 3-(Methylthio)propanoyl-CoA; 3-(Methylthio)acryloyl-CoA; Protein-trisulfide

[Related pathways]
* Glycine, serine and threonine metabolism; Cysteine and methionine metabolism; Methane metabolism; Other carbon fixation pathways
